# Glycosphingolipid biosynthesis - ganglio series - Schizophyllum commune
KEGG pathway scm00604
Organism: Schizophyllum commune (Eukaryotes > Fungi > Basidiomycetes > Agaricomycetes)
Derived from the reference map by orthology, which does not show that the pathway is active here.
Class: Metabolism > Glycan biosynthesis and metabolism

## Reactions
GM2 => GM3. GM2 + H2O <=> GM3 + N-Acetyl-D-galactosamine (R06004, EC 3.2.1.52). Catalysed by hexosaminidase: SCHCODRAFT_02695556 (SCHCO_02695556), SCHCODRAFT_066483 (SCHCO_066483).

## Other genes on the map
SCHCODRAFT_02609480 (SCHCO_02609480): uncharacterized protein [K03372; EC 2.3.1.-]
